Glycolate biosynthesis in Methyloceanibacter stevinii

Class: Organic acid metabolism. Proteins placed by automatic annotation (unreviewed entries).

Sub-pathway: glycolate from 2-phosphoglycolate
Step 1 of 1: phosphoglycolate phosphatase (EC 3.1.3.18). Genes: AUC70_09640 (A0A1E3VK32), AUC70_08590 (A0A1E3VME0)
  2-phosphoglycolate + H2O = glycolate + phosphate [RHEA:14369]
